A KEGG organism pathway
Organism: Apium graveolens (celery) (Eukaryotes > Plants > Eudicots > Parsley family)
Genes are placed on KEGG's reference pathway by orthology. The organism may not use every step.
Only part of this genome's gene assignments is listed here.

## Reaction sequence 1
(1) D-Glucose 1-phosphate => UDP-glucose. UTP + D-Glucose 1-phosphate <=> Diphosphate + UDP-glucose (R00289, EC 2.7.7.9). Catalysed by UTP---glucose-1-phosphate uridylyltransferase: 141724466.
(2) UDP-glucose => UDP-6-sulfoquinovose. UDP-glucose + Sulfite <=> UDP-6-sulfoquinovose + H2O (R05775, EC 3.13.1.1). Catalysed by UDP-sulfoquinovose synthase: 141683332.
(3) UDP-6-sulfoquinovose + 1,2-Diacyl-sn-glycerol => Sulfoquinovosyldiacylglycerol. UDP-6-sulfoquinovose + 1,2-Diacyl-sn-glycerol <=> Sulfoquinovosyldiacylglycerol + UDP (R06867). Catalysed by sulfoquinovosyltransferase: 141677471.

This pathway is Sulfoquinovose metabolism - Apium graveolens (celery).
KEGG pathway agrv00566

## Modules complete in this genome
Sulfoquinovosyldiacylglycerol (SQDG) biosynthesis, glucose-1P => SQDG (M01048)
